L-methionine biosynthesis via de novo pathway in Dietzia lutea

Class: Amino-acid biosynthesis. Proteins placed by automatic annotation (unreviewed entries).

Sub-pathway: L-homocysteine from O-succinyl-L-homoserine
Step 1 of 1. Genes: metZ (A6035_14150, A0A2S1RA17)
  O-succinyl-L-homoserine + hydrogen sulfide = L-homocysteine + succinate [RHEA:27826]

Sub-pathway: L-homoserine from L-aspartate
Step 1 of 3: aspartate kinase (EC 2.7.2.4). Genes: A6035_02360 (A0A2S1R4H2)
  L-aspartate + ATP = 4-phospho-L-aspartate + ADP [RHEA:23776]
Step 2 of 3: aspartate-semialdehyde dehydrogenase (EC 1.2.1.11). Genes: asd (A6035_02375, A0A2S1R4K8)
  L-aspartate 4-semialdehyde + phosphate + NADP(+) = 4-phospho-L-aspartate + NADPH + H(+) [RHEA:24284]
Step 3 of 3: homoserine dehydrogenase (EC 1.1.1.3). Genes: A6035_09445 (A0A2S1R7X9)
  L-homoserine + NAD(+) = L-aspartate 4-semialdehyde + NADH + H(+) [RHEA:15757]
  L-homoserine + NADP(+) = L-aspartate 4-semialdehyde + NADPH + H(+) [RHEA:15761]

Sub-pathway: L-methionine from L-homocysteine (MetH route)
Step 1 of 1: methionine synthase (EC 2.1.1.13). Genes: A6035_07780 (A0A2S1R722)
  (6S)-5-methyl-5,6,7,8-tetrahydrofolate + L-homocysteine = (6S)-5,6,7,8-tetrahydrofolate + L-methionine [RHEA:11172]

Sub-pathway: O-acetyl-L-homoserine from L-homoserine
Step 1 of 1: homoserine O-acetyltransferase (EC 2.3.1.31). Genes: metXA (A6035_04585, A0A2S1R5J4)
  L-homoserine + acetyl-CoA = O-acetyl-L-homoserine + CoA [RHEA:13701]

Not placed at a step:
Other members. Genes: A6035_13505 (A0A2S1RCP0)
